Organism: Chryseobacterium panacisoli. Proteins placed by automatic annotation (unreviewed entries).

Sub-pathway: CoA from (R)-pantothenate
Step 1 of 5: pantothenate kinase (EC 2.7.1.33). Genes: coaX (FW781_11490, A0A5D8ZN62)
  (R)-pantothenate + ATP = (R)-4'-phosphopantothenate + ADP + H(+) [RHEA:16373]
Step 3 of 5: phosphopantothenoylcysteine decarboxylase (EC 4.1.1.36); phosphopantothenate--cysteine ligase (CTP) (EC 6.3.2.5). Genes: coaBC (FW781_19295, A0A5D8ZG61)
  N-[(R)-4-phosphopantothenoyl]-L-cysteine + H(+) = (R)-4'-phosphopantetheine + CO2 [RHEA:16793]
  (R)-4'-phosphopantothenate + L-cysteine + CTP = N-[(R)-4-phosphopantothenoyl]-L-cysteine + CMP + diphosphate + H(+) [RHEA:19397]
Step 4 of 5: pantetheine-phosphate adenylyltransferase (EC 2.7.7.3). Genes: coaD (FW781_17270, A0A5D8ZHF9)
  (R)-4'-phosphopantetheine + ATP + H(+) = 3'-dephospho-CoA + diphosphate [RHEA:19801]
Step 5 of 5: dephospho-CoA kinase (EC 2.7.1.24). Genes: coaE (FW781_09795, A0A5D8ZZI9)
  3'-dephospho-CoA + ATP = ADP + CoA + H(+) [RHEA:18245]

Pathway: coenzyme A biosynthesis (cofactor biosynthesis) in Chryseobacterium panacisoli.
